MapMan bin: Solute transport > carrier-mediated transport > fatty acid transporter (FAX)
Species: Chara braunii
Database: MapMan bin assignment (PLAZA 5.0)
Identifier: 24.2.21
Parent bin: Solute transport > carrier-mediated transport

Genes assigned to this bin (2):
- CBR_g16036
- CBR_g50174
